A KEGG organism pathway
Organism: Lolium rigidum (rigid ryegrass) (Eukaryotes > Plants > Monocots > Grass family)
Derived from the reference map by orthology, which does not show that the pathway is active here.

[Genes]
124649644: heat shock 70 kDa protein 6, chloroplastic-like [K03283]
124649751: heat shock 70 kDa protein 6, chloroplastic-like [K03283]
124652818: heat shock 70 kDa protein 1-like [K03283]
124653188: heat shock 70 kDa protein 1-like [K03283]
124663331: heat shock cognate 70 kDa protein 2-like [K03283]
124664179: heat shock 70 kDa protein 18-like [K03283]
124680826: heat shock cognate 70 kDa protein 2-like [K03283]
124682140: heat shock cognate 70 kDa protein [K03283]
124689874: heat shock cognate 70 kDa protein-like [K03283]
124690663: heat shock cognate 70 kDa protein-like [K03283]
124696528: heat shock cognate 70 kDa protein-like [K03283]
124701591: heat shock cognate 70 kDa protein 2-like [K03283]
124702098: heat shock cognate 70 kDa protein 2-like [K03283]
124702110: heat shock cognate 70 kDa protein-like [K03283]
124702313: heat shock 70 kDa protein 4-like isoform X1 [K03283]
124702416: heat shock 70 kDa protein 4-like isoform X1 [K03283]
124703151: heat shock 70 kDa protein 1 [K03283]
124703153: heat shock 70 kDa protein 1-like [K03283]
124706159: LOW QUALITY PROTEIN: stromal 70 kDa heat shock-related protein, chloroplastic-like [K03283]
124707604: heat shock 70 kDa protein 4-like [K03283]
124693132: SNW/SKI-interacting protein A-like [K06063]
124704658: peptidyl-prolyl cis-trans isomerase CYP22-like [K09567; EC 5.2.1.8]
124695535: pre-mRNA-processing factor 19-like [K10599; EC 2.3.2.27]
124701380: pre-mRNA-processing factor 19-like [K10599; EC 2.3.2.27]
124705371: pre-mRNA-processing factor 19 [K10599; EC 2.3.2.27]
124680247: U2 small nuclear ribonucleoprotein A' [K11092]
124661630: small nuclear ribonucleoprotein Sm D2-like isoform X1 [K11096]
124661705: small nuclear ribonucleoprotein Sm D2-like isoform X1 [K11096]
124692754: small nuclear ribonucleoprotein Sm D2-like isoform X1 [K11096]
124669909: SART-1 family protein DOT2-like [K11984]
124670422: SART-1 family protein DOT2-like [K11984]
124682912: U6 snRNA-associated Sm-like protein LSm2 [K12621]
124663276: U6 snRNA-associated Sm-like protein LSm4 [K12623]
124675464: U6 snRNA-associated Sm-like protein LSm6 [K12625]
124676563: sm-like protein LSM7 [K12626]
124649233: U6 snRNA-associated Sm-like protein LSm8 [K12627]
124656516: U4/U6 small nuclear ribonucleoprotein PRP4-like protein [K12662]
124656517: U4/U6 small nuclear ribonucleoprotein PRP4-like protein [K12662]
124698351: U4/U6 small nuclear ribonucleoprotein PRP4-like protein [K12662]
124681081: peptidyl-prolyl cis-trans isomerase-like 1 [K12733; EC 5.2.1.8]
124654186: DEAD-box ATP-dependent RNA helicase 42-like [K12811; EC 5.6.2.7]
124687089: DEAD-box ATP-dependent RNA helicase 42-like [K12811; EC 5.6.2.7]
124692191: DEAD-box ATP-dependent RNA helicase 42-like [K12811; EC 5.6.2.7]
124661484: DEAD-box ATP-dependent RNA helicase 15 [K12812; EC 5.6.2.7]
124662062: DEAD-box ATP-dependent RNA helicase 15 [K12812; EC 5.6.2.7]
124706885: DEAD-box ATP-dependent RNA helicase 15-like isoform X1 [K12812; EC 5.6.2.7]
124706930: DEAD-box ATP-dependent RNA helicase 15-like isoform X1 [K12812; EC 5.6.2.7]
124702600: pre-mRNA-processing factor 17 [K12816]
124654859: pre-mRNA-processing factor SLU7 [K12819]
124702350: probable pre-mRNA-splicing factor ATP-dependent RNA helicase DEAH3 isoform X1 [K12820; EC 5.6.2.6]
124702353: probable pre-mRNA-splicing factor ATP-dependent RNA helicase DEAH3 isoform X1 [K12820; EC 5.6.2.6]
124691574: pre-mRNA-processing factor 40 [K12821]
124683216: RNA-binding protein 25-like isoform X1 [K12822]
124683304: RNA-binding protein 25-like [K12822]
124663183: DEAD-box ATP-dependent RNA helicase 40-like [K12823; EC 5.6.2.7]
124666160: DEAD-box ATP-dependent RNA helicase 40-like [K12823; EC 5.6.2.7]
124668376: DEAD-box ATP-dependent RNA helicase 30-like [K12823; EC 5.6.2.7]
124660655: splicing factor 45 [K12840]
124654358: protein RDM16-like [K12843]
124693060: U4/U6 small nuclear ribonucleoprotein Prp31 homolog isoform X1 [K12844]
124697372: U4/U6 small nuclear ribonucleoprotein SNU13 [K12845]
124672797: U4/U6.U5 tri-snRNP-associated protein 3 [K12846]
124684942: U4/U6.U5 tri-snRNP-associated protein 2-like [K12847]
124701031: U4/U6.U5 tri-snRNP component SNU23 [K12848]
124655521: pre-mRNA-splicing factor 38-like [K12849]
124648990: pre-mRNA splicing factor SR-like 1 isoform X1 [K12850]
124685044: pre-mRNA splicing factor SR-like 1 isoform X1 [K12850]
124689505: DExH-box ATP-dependent RNA helicase DExH12-like [K12854; EC 5.6.2.6]
124693624: LOW QUALITY PROTEIN: DExH-box ATP-dependent RNA helicase DExH12-like [K12854; EC 5.6.2.6]
124684360: U5 small nuclear ribonucleoprotein 40 kDa protein-like [K12857]
124684523: U5 small nuclear ribonucleoprotein 40 kDa protein-like [K12857]
124654925: cell division cycle 5-like protein isoform X1 [K12860]
124655526: cell division cycle 5-like protein isoform X1 [K12860]
124661330: cell division cycle 5-like protein [K12860]
124647984: pre-mRNA-splicing factor SPF27 homolog [K12861]
124663745: pre-mRNA-splicing factor SPF27 homolog [K12861]
124663796: pre-mRNA-splicing factor SPF27 homolog [K12861]
124707703: pre-mRNA-splicing factor SPF27 homolog [K12861]
124652600: protein pleiotropic regulatory locus 1-like [K12862]
124652680: protein pleiotropic regulatory locus 1-like [K12862]
124665881: protein pleiotropic regulatory locus 1-like [K12862]
124684932: protein CWC15 [K12863]
124661063: polyglutamine-binding protein 1 [K12865]
124673889: pre-mRNA-splicing factor SYF1-like [K12867]
124674602: pre-mRNA-splicing factor SYF1-like [K12867]
124708362: pre-mRNA-splicing factor SYF1-like [K12867]
124697132: pre-mRNA-splicing factor SYF2 [K12868]
124701973: crooked neck-like protein 1 [K12869]
124693238: pre-mRNA-splicing factor ISY1 [K12870]
124685110: pre-mRNA-splicing factor RBM22/SLT11 [K12872]
124650292: protein BUD31 homolog 2 isoform X1 [K12873]
124661875: protein BUD31 homolog 1 [K12873]
124702552: LOW QUALITY PROTEIN: RNA helicase aquarius-like [K12874]
124676246: uncharacterized protein LOC124676246 [K12875]
124702537: altered inheritance of mitochondria protein 21 [K12875]
124646535: RNA-binding protein Y14A-like [K12876]
124700958: RNA-binding protein Y14B-like [K12876]
124708118: RNA-binding protein Y14A-like [K12876]
124683307: protein mago nashi homolog 2 [K12877]
124683550: protein mago nashi homolog 2 [K12877]
124687211: protein mago nashi homolog 1 [K12877]
124701121: THO complex subunit 1-like [K12878]
124701203: THO complex subunit 1-like [K12878]
124692559: THO complex subunit 2 [K12879]
124653247: THO complex subunit 4B-like [K12881]
124673137: THO complex subunit 4D-like [K12881]
124681512: THO complex subunit 4A-like [K12881]
124683407: THO complex subunit 4D-like isoform X1 [K12881]
124699178: THO complex subunit 4A-like [K12881]
124701686: THO complex subunit 4D-like [K12881]
124702108: THO complex subunit 4A-like isoform X1 [K12881]
124680856: LOW QUALITY PROTEIN: nuclear cap-binding protein subunit 1 [K12882]
124687726: nuclear cap-binding protein subunit 2-like [K12883]
124687781: nuclear cap-binding protein subunit 2-like [K12883]
124702417: serine/arginine-rich splicing factor SR34A-like [K12890]
124706723: serine/arginine-rich-splicing factor SR34-like [K12890]
124674282: serine/arginine-rich splicing factor SC35-like [K12891]
124698477: serine/arginine-rich splicing factor SC35-like [K12891]
124674686: serine/arginine-rich splicing factor RS31-like [K12893]
124677485: serine/arginine-rich splicing factor RS31-like [K12893]
124646972: serine/arginine-rich splicing factor RS2Z33-like isoform X1 [K12896]
124693358: serine/arginine-rich splicing factor RSZ21-like [K12896]
124708317: serine/arginine-rich splicing factor RS2Z33-like isoform X1 [K12896]
124684945: serine\/arginine-rich splicing factor SR45a-like [K12897]
124685298: serine\/arginine-rich splicing factor SR45a-like isoform X1 [K12897]
124698721: serine\/arginine-rich splicing factor SR45a-like isoform X1 [K12897]
124701929: serine\/arginine-rich splicing factor SR45a-like isoform X1 [K12897]
124652837: serine\/arginine-rich SC35-like splicing factor SCL30 [K12900]
124653755: serine\/arginine-rich SC35-like splicing factor SCL30 isoform X1 [K12900]
124674546: serine\/arginine-rich SC35-like splicing factor SCL30A isoform X1 [K12900]
124675961: serine\/arginine-rich SC35-like splicing factor SCL30A isoform X1 [K12900]
124700009: serine\/arginine-rich SC35-like splicing factor SCL30 [K12900]
124702488: serine\/arginine-rich SC35-like splicing factor SCL28 [K12900]
124702517: serine\/arginine-rich SC35-like splicing factor SCL33 [K12900]
124703840: serine\/arginine-rich SC35-like splicing factor SCL30 [K12900]
124654932: eukaryotic initiation factor 4A-III homolog A-like [K13025; EC 5.6.2.7]
124675254: eukaryotic initiation factor 4A-III homolog A-like [K13025; EC 5.6.2.7]
124693528: eukaryotic initiation factor 4A-III homolog A [K13025; EC 5.6.2.7]
124669859: splicing factor-like protein 1 [K13095]
124664073: transcription initiation factor TFIID subunit 15b-like [K13098]
124701954: protein MOS2-like [K13101]
124705385: protein MOS2-like [K13101]
124685028: BUD13 homolog [K13106]
124681570: RNA-binding motif protein, X-linked 2 [K13107]
124703263: smad nuclear-interacting protein 1 [K13108]
124681502: THO complex subunit 5 [K13174]
124656763: THO complex subunit 6 [K13175]
124682945: THO complex subunit 7B-like [K13176]
124680309: U1 spliceosomal RNA [K14276]
124650831: U2 spliceosomal RNA [K14277]
124668939: U2 spliceosomal RNA [K14277]
124693864: U2 spliceosomal RNA [K14277]
124693887: U2 spliceosomal RNA [K14277]
124693941: U2 spliceosomal RNA [K14277]
124705098: U2 spliceosomal RNA [K14277]
124705100: U2 spliceosomal RNA [K14277]
124705105: U2 spliceosomal RNA [K14277]
124705106: U2 spliceosomal RNA [K14277]
124705110: U2 spliceosomal RNA [K14277]
124680651: U5 spliceosomal RNA [K14279]
124693672: U5 spliceosomal RNA [K14279]
124704780: U5 spliceosomal RNA [K14279]
124704782: U5 spliceosomal RNA [K14279]
124704784: U5 spliceosomal RNA [K14279]
124658621: U6 spliceosomal RNA [K14280]
124695171: pre-mRNA-splicing factor CWC25 homolog [K28450]

Name of this pathway: Spliceosome - Lolium rigidum (rigid ryegrass)
KEGG pathway lrd03040
Class: Genetic Information Processing > Transcription
